Pathway: Integrated stress response (ISR) signaling pathway - Latilactobacillus sakei subsp. sakei
KEGG pathway lsa04156
Organism: Latilactobacillus sakei subsp. sakei (Prokaryotes > Bacteria > Bacilli > Latilactobacillus)
The steps and any description are KEGG's general ones. This genome's genes are matched to them by orthology.
Class: Cellular Processes > Cell growth and death

Genes:
* tRNA-Met-1: tRNA-Met [K14230]
* tRNA-Met-2: tRNA-Met [K14230]
* tRNA-Met-3: tRNA-Met [K14230]
* tRNA-Met-4: tRNA-Met [K14230]
* dnaK (LCA_1236): Chaperone protein DnaK (heat-shock protein Hsp70) [K04043]
* groL (LCA_0359): Chaperonin GroEL (60 kDa chaperonin) (Protein Cpn60) [K04077; EC 5.6.1.7]
